Tetrahydrofolate interconversion in Halobacterium hubeiense

Class: One-carbon metabolism. Proteins placed by automatic annotation (unreviewed entries).

Member: glycine hydroxymethyltransferase (EC 2.1.2.1). Genes: glyA (HHUB_2666, A0A0U5H3Z2)
  (6R)-5,10-methylene-5,6,7,8-tetrahydrofolate + glycine + H2O = (6S)-5,6,7,8-tetrahydrofolate + L-serine [RHEA:15481]
Member: methylenetetrahydrofolate dehydrogenase (NADP(+)) (EC 1.5.1.5); methenyltetrahydrofolate cyclohydrolase (EC 3.5.4.9). Genes: folD (HHUB_2665, A0A0U5H7E8)
  (6R)-5,10-methylene-5,6,7,8-tetrahydrofolate + NADP(+) = (6R)-5,10-methenyltetrahydrofolate + NADPH [RHEA:22812]
  (6R)-5,10-methenyltetrahydrofolate + H2O = (6R)-10-formyltetrahydrofolate + H(+) [RHEA:23700]
